Protein homeostasis > ubiquitin-proteasome system > ubiquitin-fold protein conjugation > UFM conjugation > ubiquitin-fold protein (UFM)
Tripterygium wilfordii, MapMan bin assignment (PLAZA 5.0)

Identifier: 19.2.2.6.1
Parent bin: Protein homeostasis > ubiquitin-proteasome system > ubiquitin-fold protein conjugation > UFM conjugation

Genes assigned to this bin (2):
- TWI12G1472
- TWI56G0667
